Organism: Phyllostachys edulis
Source: MapMan bin assignment (PLAZA 5.0)

Genes assigned to this bin (2):
- PH02Gene42633
- PH02Gene12039

MapMan bin: Protein translocation > nucleus > nucleocytoplasmic transport > nuclear pore complex (NPC) > inner ring > scaffold nucleoporin (NUP205)
Identifier: 23.5.1.1.2.1
Parent bin: Protein translocation > nucleus > nucleocytoplasmic transport > nuclear pore complex (NPC) > inner ring
